# Mismatch repair - Olsenella sp. oral taxon 807
KEGG pathway olo03430
Organism: Olsenella sp. oral taxon 807 (Prokaryotes > Bacteria > Actinomycetota > Olsenella)
Derived from the reference map by orthology, which does not show that the pathway is active here.
Class: Genetic Information Processing > Replication and repair

Genes
  ADJ70_08140: DNA helicase UvrD [K03657; EC 5.6.2.4]
  ADJ70_01850: DNA helicase [K03657; EC 5.6.2.4]
  ADJ70_12525: exodeoxyribonuclease VII large subunit [K03601; EC 3.1.11.6]
  ADJ70_12530: exodeoxyribonuclease VII small subunit [K03602; EC 3.1.11.6]
  ADJ70_08875: single-stranded DNA exonuclease RecJ [K07462; EC 3.1.-.-]
  ADJ70_05590: hypothetical protein [K03111]
  ADJ70_05950: hypothetical protein [K03111]
  ADJ70_03405: single-stranded DNA-binding protein [K03111]
  ADJ70_09225: DNA polymerase III subunit alpha [K02337; EC 2.7.7.7]
  ADJ70_06075: DNA polymerase III subunit beta [K02338; EC 2.7.7.7]
  ADJ70_15590: hypothetical protein [K02343; EC 2.7.7.7]
  ADJ70_05135: DNA polymerase III subunit delta [K02340; EC 2.7.7.7]
  ADJ70_08235: DNA polymerase [K02341; EC 2.7.7.7]
  ADJ70_11115: exonuclease [K02342; EC 2.7.7.7]
  ADJ70_04755: DNA ligase [K01972; EC 6.5.1.2]
